UMP biosynthesis via de novo pathway in Hoylesella timonensis CRIS 5C-B1

Class: Pyrimidine metabolism. Proteins placed by automatic annotation (unreviewed entries).

Sub-pathway: (S)-dihydroorotate from bicarbonate
Step 1 of 3: carbamoyl-phosphate synthase (glutamine-hydrolyzing) (EC 6.3.5.5); glutaminase (EC 3.5.1.2). Genes: carA (HMPREF9019_1008, D1VYI2)
  hydrogencarbonate + L-glutamine + 2 ATP + H2O = carbamoyl phosphate + L-glutamate + 2 ADP + phosphate + 2 H(+) [RHEA:18633]
  L-glutamine + H2O = L-glutamate + NH4(+) [RHEA:15889]
Step 2 of 3: aspartate carbamoyltransferase (EC 2.1.3.2). Genes: pyrB (HMPREF9019_0761, D1VWB8)
  carbamoyl phosphate + L-aspartate = N-carbamoyl-L-aspartate + phosphate + H(+) [RHEA:20013]

Sub-pathway: UMP from orotate
Step 1 of 2: orotate phosphoribosyltransferase (EC 2.4.2.10). Genes: pyrE (HMPREF9019_1412, D1VYW9)
  orotidine 5'-phosphate + diphosphate = orotate + 5-phospho-alpha-D-ribose 1-diphosphate [RHEA:10380]
Step 2 of 2: orotidine-5'-phosphate decarboxylase (EC 4.1.1.23). Genes: pyrF (HMPREF9019_0684, D1VWJ4)
  orotidine 5'-phosphate + H(+) = UMP + CO2 [RHEA:11596]

Not placed at a step:
Member. Genes: pyrD (HMPREF9019_1083, D1VY82)
  (S)-dihydroorotate + A = orotate + AH2 [RHEA:18073]
